Tetrahydrobiopterin biosynthesis in Nipponia nippon

Class: Cofactor biosynthesis. Proteins placed by automatic annotation (unreviewed entries).

Other members. Genes: Y956_12614 (A0A091VP16)
